Transport in Peptoniphilus rhinitidis 1 13
Subsystem of EMBL GEMs Peptoniphilus rhinitidis 1 13, a genome-scale metabolic model of Peptoniphilus rhinitidis 1 13. It holds 62 reactions and 62 genes.
The model file names no subsystems; reactions are grouped by the subsystem or pathway that their identifiers have in BiGG, VMH, KEGG or MetaCyc, so a group may be only a fragment of its pathway.

- H+ [extracellular space] + 2-Phosphoglycolate [extracellular space] <=> 2-Phosphoglycolate [cytosol] + H+ [cytosol]. 2 Phosphoglycolate transport inout via proton symport, no gene assigned.
- 5-Methylthio-D-ribose [extracellular space] + H+ [extracellular space] <=> 5-Methylthio-D-ribose [cytosol] + H+ [cytosol]. 5 Methylthio D ribose transport inout via proton symport, no gene assigned.
- 4-Aminobenzoate [extracellular space] <=> 4-Aminobenzoate [cytosol]. 4 aminobenzoate extracellular to cytosol, no gene assigned.
- ATP [cytosol] + Calcium [cytosol] + H2O [cytosol] => ADP [cytosol] + H+ [cytosol] + Phosphate [cytosol] + Calcium [extracellular space]. Calcium efflux  via ABC system (EC 3.6.3, 3.6.3.8), encoded by WP_010245014.1.
- ATP [cytosol] + Cadmium [cytosol] + H2O [cytosol] => ADP [cytosol] + H+ [cytosol] + Phosphate [cytosol] + Cadmium [extracellular space]. Cadmium transport out via ABC system (EC 3.6.3.46), encoded by WP_010242048.1.
- Cadmium [cytosol] + H+ [extracellular space] + Potassium [extracellular space] => H+ [cytosol] + Potassium [cytosol] + Cadmium [extracellular space]. Cadminum transport out via antiport, encoded by WP_010242913.1.
- ATP [cytosol] + H2O [cytosol] + Choline [extracellular space] => ADP [cytosol] + Choline [cytosol] + H+ [cytosol] + Phosphate [cytosol]. Choline transport via ABC system, encoded by (WP_010248452.1 and WP_010248454.1) or (WP_010247958.1 and WP_010247959.1 and WP_010247962.1 and WP_010247964.1).
- ATP [cytosol] + H2O [cytosol] + Choline sulfate [extracellular space] => ADP [cytosol] + H+ [cytosol] + Phosphate [cytosol] + Choline sulfate [cytosol]. Choline sulfate transport in via ABC system, encoded by WP_010247958.1 and WP_010247959.1 and WP_010247962.1 and WP_010247964.1.
- ATP [cytosol] + H2O [cytosol] + Co2+ [extracellular space] => ADP [cytosol] + Co2+ [cytosol] + H+ [cytosol] + Phosphate [cytosol]. Cobalt transport via ABC system, encoded by WP_010242141.1 and WP_010242143.1 and WP_010242146.1.
- CoA [extracellular space] <=> CoA [cytosol]. COAt, no gene assigned.
- ATP [cytosol] + H2O [cytosol] + L-Carnitine [extracellular space] => ADP [cytosol] + L-Carnitine [cytosol] + H+ [cytosol] + Phosphate [cytosol]. L-carnitine transport via ABC system, encoded by (WP_010248452.1 and WP_010248454.1) or (WP_010247958.1 and WP_010247959.1 and WP_010247962.1 and WP_010247964.1).
- ATP [cytosol] + H2O [cytosol] + Crotonobetaine [extracellular space] => ADP [cytosol] + Crotonobetaine [cytosol] + H+ [cytosol] + Phosphate [cytosol]. Crotonobetaine transport in via ABC system, encoded by WP_010247958.1 and WP_010247959.1 and WP_010247962.1 and WP_010247964.1.
- ATP [cytosol] + Cu2+ [cytosol] + H2O [cytosol] => ADP [cytosol] + H+ [cytosol] + Phosphate [cytosol] + Cu2+ [extracellular space]. Copper export via ATPase (EC 3.6.3.4), encoded by WP_010246840.1.
- Cytidine [extracellular space] + H+ [extracellular space] => Cytidine [cytosol] + H+ [cytosol]. Cytidine transport in via proton symport, no gene assigned.
- D-Alanine [extracellular space] + H+ [extracellular space] <=> D-Alanine [cytosol] + H+ [cytosol]. D-alanine transport via proton symport, encoded by WP_010245719.1.
- Dodecanoate (n-C12:0) [periplasm] + H+ [periplasm] => Dodecanoate (n-C12:0) [cytosol] + H+ [cytosol]. Dodecanoate transport via proton symport, no gene assigned.
- ATP [cytosol] + H2O [cytosol] + Cys-Gly [extracellular space] => ADP [cytosol] + Cys-Gly [cytosol] + H+ [cytosol] + Phosphate [cytosol]. Dipeptide transport via ABC system  cgly, encoded by WP_010245438.1 and WP_010245440.1 and WP_010245443.1 and WP_010245446.1.
- ATP [cytosol] + H2O [cytosol] + Fe2+ [extracellular space] => ADP [cytosol] + Fe2+ [cytosol] + H+ [cytosol] + Phosphate [cytosol]. Iron (II) transport via ABC system, encoded by WP_010244499.1 or (WP_010244499.1 and WP_010244501.1) or (WP_010247495.1 and WP_010247561.1).
- ATP [cytosol] + H2O [cytosol] + Fe3+ [extracellular space] => ADP [cytosol] + Fe3+ [cytosol] + H+ [cytosol] + Phosphate [cytosol]. Iron (III) transport via ABC system (EC 3.6.3.30), encoded by WP_010247495.1 and WP_010247561.1.
- H+ [extracellular space] + Folate [extracellular space] <=> H+ [cytosol] + Folate [cytosol]. Folate transport via proton simport, no gene assigned.
- Formate [extracellular space] + H+ [extracellular space] => Formate [cytosol] + H+ [cytosol]. Formate transport in via proton symport, encoded by WP_010244597.1.
- Phosphoenolpyruvate [cytosol] + D-Fructose [extracellular space] => D-Fructose 1-phosphate [cytosol] + Pyruvate [cytosol]. D-fructose transport via PEP:Pyr PTS, no gene assigned.
- 2 Phosphate [cytosol] + D-Glucose 1-phosphate [extracellular space] => D-Glucose 1-phosphate [cytosol] + 2 Phosphate [extracellular space]. Glucose 1 phosphate transport via phosphate antiport, no gene assigned.
- Phosphoenolpyruvate [cytosol] + Galactitol [extracellular space] => Galactitol 1-phosphate [cytosol] + Pyruvate [cytosol]. Galactitol transport via PEP:Pyr PTS, no gene assigned.
- ATP [cytosol] + H2O [cytosol] + Gamma-butyrobetaine [extracellular space] => ADP [cytosol] + Gamma-butyrobetaine [cytosol] + H+ [cytosol] + Phosphate [cytosol]. Gamma butyrobetaine transport in via ABC system, encoded by WP_010247958.1 and WP_010247959.1 and WP_010247962.1 and WP_010247964.1.
- ATP [cytosol] + H2O [cytosol] + L-Glutamate [extracellular space] => ADP [cytosol] + L-Glutamate [cytosol] + H+ [cytosol] + Phosphate [cytosol]. L-glutamate transport via ABC system (EC 3.6.3.21), encoded by WP_010244537.1 and WP_010246895.1.
- L-Glutamate [extracellular space] + H+ [extracellular space] <=> L-Glutamate [cytosol] + H+ [cytosol]. L glutamate transport via proton symport  reversible, encoded by WP_010242018.1 or WP_010244745.1.
- L-Glutamate [extracellular space] + Sodium [extracellular space] => L-Glutamate [cytosol] + Sodium [cytosol]. Na+/glutamate symport, encoded by WP_010244745.1 or WP_010245787.1.
- ATP [cytosol] + H2O [cytosol] + Glycine betaine [extracellular space] => ADP [cytosol] + Glycine betaine [cytosol] + H+ [cytosol] + Phosphate [cytosol]. Glycine betaine transport via ABC system, encoded by (WP_010248452.1 and WP_010248454.1) or (WP_010247958.1 and WP_010247959.1 and WP_010247962.1 and WP_010247964.1).
- Glycine betaine [extracellular space] + H+ [extracellular space] <=> Glycine betaine [cytosol] + H+ [cytosol]. Glycine betaine transport via proton symport, reversible, no gene assigned.
- ATP [cytosol] + H2O [cytosol] + Glycerol 3-phosphate [extracellular space] => ADP [cytosol] + Glycerol 3-phosphate [cytosol] + H+ [cytosol] + Phosphate [cytosol]. Sn-Glycerol 3-phosphate transport via ABC system (EC 3.6.3.20), encoded by WP_010242718.1 and WP_010242720.1 and WP_010242721.1.
- H+ [periplasm] + Hexadecanoate (n-C16:0) [periplasm] => H+ [cytosol] + Hexadecanoate (n-C16:0) [cytosol]. Hexadecanoate transport via proton symport, no gene assigned.
- H+ [extracellular space] + L-Histidine [extracellular space] <=> H+ [cytosol] + L-Histidine [cytosol]. L histidine reversible transport via proton symport, no gene assigned.
- Indole 3 acetaldehyde [cytosol] <=> Indole 3 acetaldehyde [extracellular space]. Indoleacetaldehyde transport  extracellular, no gene assigned.
- H+ [extracellular space] + L-Isoleucine [extracellular space] <=> H+ [cytosol] + L-Isoleucine [cytosol]. L isoleucine reversible transport via proton symport, encoded by WP_010242222.1.
- ATP [cytosol] + H2O [cytosol] + Potassium [extracellular space] => ADP [cytosol] + H+ [cytosol] + Potassium [cytosol] + Phosphate [cytosol]. Potassium ABC transporter (EC 3.6.3.12), encoded by WP_010248327.1 and WP_010248331.1 and WP_010248334.1.
- H+ [extracellular space] + L-Leucine [extracellular space] <=> H+ [cytosol] + L-Leucine [cytosol]. L leucine reversible transport via proton symport, encoded by WP_010242222.1.
- L-Leucine [periplasm] + Sodium [periplasm] <=> L-Leucine [cytosol] + Sodium [cytosol]. L-leucine transport in via sodium symport, encoded by WP_010242222.1.
- L-Lactate [cytosol] + Sodium [cytosol] + 2 H+ [extracellular space] + L-Malate [extracellular space] => 2 H+ [cytosol] + L-Malate [cytosol] + L-Lactate [extracellular space] + Sodium [extracellular space]. Malate HNa lactate antiporter, encoded by WP_010244594.1.
- H+ [extracellular space] + D-Mannose 1-phosphate [extracellular space] <=> H+ [cytosol] + D-Mannose 1-phosphate [cytosol]. MAN1P transport inout via proton symport, no gene assigned.
- ATP [cytosol] + H2O [cytosol] + L-Methionine [extracellular space] => ADP [cytosol] + H+ [cytosol] + L-Methionine [cytosol] + Phosphate [cytosol]. L-methionine transport via ABC system, encoded by (WP_010242600.1 and WP_010244291.1 and WP_026038579.1) or (WP_010244291.1 and WP_010244292.1 and WP_026038579.1).
- Magnesium [extracellular space] => Magnesium [cytosol]. Magnesium transport in/out via permease (no H+), encoded by WP_010242041.1 or WP_010245243.1.
- Sodium [cytosol] + 2 H+ [extracellular space] => 2 H+ [cytosol] + Sodium [extracellular space]. Sodium proton antiporter (H:NA is 2), encoded by WP_010245629.1.
- H+ [periplasm] + Octadecenoate (n-C18:1) [periplasm] => H+ [cytosol] + Octadecenoate (n-C18:1) [cytosol]. Octadecenoate transport via proton symport, no gene assigned.
- H+ [extracellular space] + L Ornithine [extracellular space] => H+ [cytosol] + L Ornithine [cytosol]. Ornithine transport in via proton symport, no gene assigned.
- Phthiocerol dimycocerosate A (Mtb) [cytosol] => Phthiocerol dimycocerosate A (Mtb) [extracellular space]. Pdima translocase, no gene assigned.
- ATP [cytosol] + H2O [cytosol] + Phosphate [extracellular space] => ADP [cytosol] + H+ [cytosol] + 2 Phosphate [cytosol]. Phosphate transport via ABC system (EC 3.6.3.27), encoded by WP_081498003.1 or (WP_010245974.1 and WP_010245977.1 and WP_010245980.1 and WP_081498003.1).
- 3 Sodium [extracellular space] + Phosphate [extracellular space] => 3 Sodium [cytosol] + Phosphate [cytosol]. Phosphate transport in/out via three Na+ symporter, encoded by WP_010247888.1.
- ATP [cytosol] + H2O [cytosol] + L-Proline [extracellular space] => ADP [cytosol] + H+ [cytosol] + Phosphate [cytosol] + L-Proline [cytosol]. L-proline transport via ABC system, encoded by WP_010248452.1 and WP_010248454.1.
- ATP [cytosol] + H2O [cytosol] + Putrescine [extracellular space] => ADP [cytosol] + H+ [cytosol] + Phosphate [cytosol] + Putrescine [cytosol]. Putrescine transport via ABC system (EC 3.6.3.31), encoded by WP_010244284.1 and WP_010247449.1 and WP_010247452.1 and WP_010247454.1.
- Putrescine [cytosol] + Agmatine [periplasm] <=> Agmatine [cytosol] + Putrescine [periplasm]. Agmatine/putrescine antiporter (periplasm), no gene assigned.
- H+ [extracellular space] + Riboflavin [extracellular space] => H+ [cytosol] + Riboflavin [cytosol]. Riboflavin transport in via proton symport, encoded by WP_010242750.1.
- 3 H+ [cytosol] + NAD+ [cytosol] + Ferredoxin (reduced form 4:2) [cytosol] => NADH [cytosol] + 2 H+ [extracellular space] + Ferredoxin (oxidized form 4:2) [cytosol]. Ferredoxin:NAD oxidoreductase ( 2 protons traslocation), encoded by WP_010247468.1 and WP_010247469.1 and WP_010247472.1 and WP_010247475.1 and WP_010247477.1 and WP_010247481.1.
- ATP [cytosol] + H2O [cytosol] + Spermidine [extracellular space] => ADP [cytosol] + H+ [cytosol] + Phosphate [cytosol] + Spermidine [cytosol]. Spermidine transport via ABC system (EC 3.6.3.31), encoded by WP_010244284.1 and WP_010247449.1 and WP_010247452.1 and WP_010247454.1.
- Sulfur [extracellular space] <=> Sulfur [cytosol]. Sulfur diffusion, spontaneous (no gene).
- H+ [extracellular space] + L-Tryptophan [extracellular space] <=> H+ [cytosol] + L-Tryptophan [cytosol]. L tryptophan reversible transport via proton symport, no gene assigned.
- H+ [periplasm] + Tetradecanoate (n-C14:0) [periplasm] => H+ [cytosol] + Tetradecanoate (n-C14:0) [cytosol]. Tetradecanoate transport via proton symport, no gene assigned.
- H+ [extracellular space] + L-Valine [extracellular space] <=> H+ [cytosol] + L-Valine [cytosol]. L valine reversible transport via proton symport, encoded by WP_010242222.1.
- H+ [extracellular space] + Nitrite [extracellular space] <=> H+ [cytosol] + Nitrite [cytosol]. Nitrite transport in via proton symport, reversible, encoded by WP_010244597.1.
- Nitrite [cytosol] + H+ [extracellular space] => H+ [cytosol] + Nitrite [extracellular space]. Nitrite transport out via proton antiport, encoded by WP_010244597.1.
- Zinc [cytosol] + H+ [extracellular space] + Potassium [extracellular space] => H+ [cytosol] + Potassium [cytosol] + Zinc [extracellular space]. Zinc transport out via antiport, encoded by WP_010242913.1.
- ATP [cytosol] + H2O [cytosol] + Zinc [extracellular space] => ADP [cytosol] + H+ [cytosol] + Phosphate [cytosol] + Zinc [cytosol]. Zinc transport via ABC system (EC 3.6.3.5), encoded by WP_010245616.1 and WP_010245618.1 and WP_010245622.1.